# Terpenoid backbone biosynthesis - Niallia taxi
KEGG pathway ntx00900
Organism: Niallia taxi (Prokaryotes > Bacteria > Bacilli > Niallia)
Projected from a reference pathway through KEGG orthologs, so not all of it need apply to this organism.
Class: Metabolism > Metabolism of terpenoids and polyketides

Terpenoids, also known as isoprenoids, are a large class of natural products consisting of isoprene (C5) units. There are two biosynthetic pathways, the mevalonate pathway and the non-mevalonate pathway or the MEP/DOXP pathway, for the terpenoid building blocks: isopentenyl diphosphate (IPP) and dimethylallyl diphosphate (DMAPP). The action of prenyltransferases then generates higher-order building blocks: geranyl diphosphate (GPP), farsenyl diphosphate (FPP), and geranylgeranyl diphosphate (GGPP), which are the precursors of monoterpenoids (C10), sesquiterpenoids (C15), and diterpenoids (C20), respectively. Condensation of these building blocks gives rise to the precursors of sterols (C30) and carotenoids (C40). The MEP/DOXP pathway is absent in higher animals and fungi, but in green plants the MEP/DOXP and mevalonate pathways co-exist in separate cellular compartments. The MEP/DOXP pathway, operating in the plastids, is responsible for the formation of essential oil monoterpenes and linalyl acetate, some sesquiterpenes, diterpenes, and carotenoids and phytol. The mevalonate pathway, operating in the cytosol, gives rise to triterpenes, sterols, and most sesquiterpenes.

[C5 isoprenoid biosynthesis, non-mevalonate pathway (module M00096, complete in this genome)]
(1) D-Glyceraldehyde 3-phosphate + Pyruvate <=> 1-Deoxy-D-xylulose 5-phosphate. Pyruvate + D-Glyceraldehyde 3-phosphate <=> 1-Deoxy-D-xylulose 5-phosphate + CO2 (R05636, EC 2.2.1.7). Catalysed by 1-deoxy-D-xylulose-5-phosphate synthase: dxs (NQZ71_08720).
(2) 1-Deoxy-D-xylulose 5-phosphate => 2-C-Methyl-D-erythritol 4-phosphate. 2-C-Methyl-D-erythritol 4-phosphate + NADP+ <=> 1-Deoxy-D-xylulose 5-phosphate + NADPH + H+ (R05688, EC 1.1.1.267). Catalysed by 1-deoxy-D-xylulose-5-phosphate reductoisomerase: NQZ71_14725.
(3) 2-C-Methyl-D-erythritol 4-phosphate => 4-(Cytidine 5'-diphospho)-2-C-methyl-D-erythritol. 2-C-Methyl-D-erythritol 4-phosphate + CTP <=> 4-(Cytidine 5'-diphospho)-2-C-methyl-D-erythritol + Diphosphate (R05633, EC 2.7.7.60). Catalysed by 2-C-methyl-D-erythritol 4-phosphate cytidylyltransferase: ispD (NQZ71_01750).
(4) 4-(Cytidine 5'-diphospho)-2-C-methyl-D-erythritol => 2-Phospho-4-(cytidine 5'-diphospho)-2-C-methyl-D-erythritol. 4-(Cytidine 5'-diphospho)-2-C-methyl-D-erythritol + ATP <=> 2-Phospho-4-(cytidine 5'-diphospho)-2-C-methyl-D-erythritol + ADP (R05634, EC 2.7.1.148). Catalysed by 4-diphosphocytidyl-2-C-methyl-D-erythritol kinase: ispE (NQZ71_02050).
(5) 2-Phospho-4-(cytidine 5'-diphospho)-2-C-methyl-D-erythritol => 2-C-Methyl-D-erythritol 2,4-cyclodiphosphate. 2-Phospho-4-(cytidine 5'-diphospho)-2-C-methyl-D-erythritol <=> 2-C-Methyl-D-erythritol 2,4-cyclodiphosphate + CMP (R05637, EC 4.6.1.12). Catalysed by 2-C-methyl-D-erythritol 2,4-cyclodiphosphate synthase: ispF (NQZ71_01745).
(6) 2-C-Methyl-D-erythritol 2,4-cyclodiphosphate => 1-Hydroxy-2-methyl-2-butenyl 4-diphosphate. 2-C-Methyl-D-erythritol 2,4-cyclodiphosphate + 2 Reduced ferredoxin <=> 1-Hydroxy-2-methyl-2-butenyl 4-diphosphate + H2O + 2 Oxidized ferredoxin (R08689, EC 1.17.7.1). Catalysed by (E)-4-hydroxy-3-methylbut-2-enyl-diphosphate synthase: ispG (NQZ71_08360). Alternatively: 1-Hydroxy-2-methyl-2-butenyl 4-diphosphate + H2O + Oxidized flavodoxin <=> 2-C-Methyl-D-erythritol 2,4-cyclodiphosphate + Reduced flavodoxin (R10859, EC 1.17.7.3). Catalysed by (E)-4-hydroxy-3-methylbut-2-enyl-diphosphate synthase: ispG.
(7) 1-Hydroxy-2-methyl-2-butenyl 4-diphosphate => Isopentenyl diphosphate. 1-Hydroxy-2-methyl-2-butenyl 4-diphosphate + 2 Reduced ferredoxin + 2 H+ <=> Isopentenyl diphosphate + 2 Oxidized ferredoxin + H2O (R05884, EC 1.17.7.4). Catalysed by 4-hydroxy-3-methylbut-2-en-1-yl diphosphate reductase: NQZ71_08295.
(8) Isopentenyl diphosphate <=> Dimethylallyl diphosphate (R01123, EC 5.3.3.2). Catalysed by isopentenyl-diphosphate Delta-isomerase: fni (NQZ71_11620), fni (NQZ71_26160).

[C10-C20 isoprenoid biosynthesis, bacteria (module M00364, complete in this genome)]
(1) Dimethylallyl diphosphate + Isopentenyl diphosphate => Geranyl diphosphate. Dimethylallyl diphosphate + Isopentenyl diphosphate <=> Diphosphate + Geranyl diphosphate (R01658, EC 2.5.1.1). Catalysed by geranylgeranyl diphosphate synthase, type II: NQZ71_08715.
(2) Geranyl diphosphate + Isopentenyl diphosphate => trans,trans-Farnesyl diphosphate. Geranyl diphosphate + Isopentenyl diphosphate <=> Diphosphate + trans,trans-Farnesyl diphosphate (R02003, EC 2.5.1.10). Catalysed by geranylgeranyl diphosphate synthase, type II: NQZ71_08715.
(3) trans,trans-Farnesyl diphosphate + Isopentenyl diphosphate => Geranylgeranyl diphosphate. trans,trans-Farnesyl diphosphate + Isopentenyl diphosphate <=> Diphosphate + Geranylgeranyl diphosphate (R02061, EC 2.5.1.29). Catalysed by geranylgeranyl diphosphate synthase, type II: NQZ71_08715.

[Further reactions]
1-Hydroxy-2-methyl-2-butenyl 4-diphosphate => Dimethylallyl diphosphate. Dimethylallyl diphosphate + 2 Oxidized ferredoxin + H2O <=> 1-Hydroxy-2-methyl-2-butenyl 4-diphosphate + 2 Reduced ferredoxin + 2 H+ (R08210, EC 1.17.7.4). Catalysed by 4-hydroxy-3-methylbut-2-en-1-yl diphosphate reductase: NQZ71_08295.
trans,trans-Farnesyl diphosphate => di-trans,poly-cis-Undecaprenyl diphosphate. trans,trans-Farnesyl diphosphate + 8 Isopentenyl diphosphate <=> di-trans,poly-cis-Undecaprenyl diphosphate + 8 Diphosphate (R06447, EC 2.5.1.31). Catalysed by undecaprenyl diphosphate synthase: NQZ71_14735.
trans,trans-Farnesyl diphosphate => all-trans-Heptaprenyl diphosphate. trans,trans-Farnesyl diphosphate + 4 Isopentenyl diphosphate <=> all-trans-Heptaprenyl diphosphate + 4 Diphosphate (R09247, EC 2.5.1.30). Catalysed by heptaprenyl diphosphate synthase component 1: NQZ71_09245; heptaprenyl diphosphate synthase component 2: hepT (NQZ71_09255).

[Compounds on the reference map, across all species]
Pyruvate; Acetyl-CoA; D-Glyceraldehyde 3-phosphate; Isopentenyl diphosphate; Dimethylallyl diphosphate; Acetoacetyl-CoA; Geranyl diphosphate; Geranylgeranyl diphosphate; (S)-3-Hydroxy-3-methylglutaryl-CoA; (R)-Mevalonate; trans,trans-Farnesyl diphosphate; (R)-5-Phosphomevalonate; (2E,6E)-Farnesol; (R)-5-Diphosphomevalonate; all-trans-Hexaprenyl diphosphate; cis-1,4-Polyisoprene; 2-trans,6-trans-Farnesal; all-trans-Nonaprenyl diphosphate; all-trans-Octaprenyl diphosphate; all-trans-Heptaprenyl diphosphate; Protein C-terminal S-farnesyl-L-cysteine; di-trans,poly-cis-Undecaprenyl diphosphate; Protein C-terminal S-farnesyl-L-cysteine methyl ester; Phytyl diphosphate; ditrans,polycis-Polyprenyl diphosphate; Polyprenol; 2-C-Methyl-D-erythritol 4-phosphate; 4-(Cytidine 5'-diphospho)-2-C-methyl-D-erythritol; 2-Phospho-4-(cytidine 5'-diphospho)-2-C-methyl-D-erythritol; 1-Deoxy-D-xylulose 5-phosphate; 2-C-Methyl-D-erythritol 2,4-cyclodiphosphate; 1-Hydroxy-2-methyl-2-butenyl 4-diphosphate; Isoprene; 2-cis,6-trans-Farnesyl diphosphate; all-trans-Decaprenyl diphosphate; trans,octacis-Decaprenyl diphosphate; Farnesylcysteine; 2-cis,6-cis-Farnesyl diphosphate; tritrans,heptacis-Undecaprenyl diphosphate; trans,polycis-Polyprenyl diphosphate; S-Farnesyl protein; trans,trans-Farnesyl phosphate; Isopentenyl phosphate; (R)-Mevalonate 3-phosphate; (R)-Mevalonate 3,5-bisphosphate; trans-Anhydromevalonate 5-phosphate

[Modules complete in this genome]
C10-C20 isoprenoid biosynthesis, bacteria (M00364)
C5 isoprenoid biosynthesis, non-mevalonate pathway (M00096)

[Related pathways]
Glycolysis / Gluconeogenesis; Ubiquinone and other terpenoid-quinone biosynthesis; Cysteine and methionine metabolism; Carotenoid biosynthesis
